UDP-N-acetyl-alpha-D-glucosamine biosynthesis in Micromonospora chokoriensis

Class: Nucleotide-sugar biosynthesis. Proteins placed by automatic annotation (unreviewed entries).

Sub-pathway: UDP-N-acetyl-alpha-D-glucosamine from N-acetyl-alpha-D-glucosamine 1-phosphate
Step 1 of 1: UDP-N-acetylglucosamine diphosphorylase (EC 2.7.7.23); glucosamine-1-phosphate N-acetyltransferase (EC 2.3.1.157). Genes: glmU (GA0070612_0488, A0A1C4UJU0)
  N-acetyl-alpha-D-glucosamine 1-phosphate + UTP + H(+) = UDP-N-acetyl-alpha-D-glucosamine + diphosphate [RHEA:13509]
  alpha-D-glucosamine 1-phosphate + acetyl-CoA = N-acetyl-alpha-D-glucosamine 1-phosphate + CoA + H(+) [RHEA:13725]
